Polypeptide chain elongation in Pontibacter flavimaris

Class: Protein biosynthesis. Proteins placed by automatic annotation (unreviewed entries).

Other members. Genes: efp (A3841_11995, A0A1Q5PHP1)
